AGORA2 Clostridium pasteurianum BC1: Drug metabolism
Organism: Clostridium pasteurianum BC1
5 reactions and 5 genes.

reaction | equation | compartment | EC | gene rule | PMID
Dihydrouracil Dehydrogenase (NADP) (5,6-dihydro-fluorouracil) | 5,6-Dihydro-5-fluorouracil + NADP+ ⇌ 5-Fluorouracil + H+ + NADPH | cytosol | - | 86416.3.1048_36.peg | -
Chloramphenicol Microbiota nitroreduction | Chloramphenicol + H+ + NADPH ⇌ H2O + NADP+ + Nitrosochloramphenicol | cytosol | - | 86416.3.4000.peg or 86416.3.4001.peg | -
Clonazepam Microbiota nitroreduction | Clonazepam + 3 H+ + 3 NADPH ⇌ 7-Aminoclonazepam + 2 H2O + 3 NADP+ | cytosol | - | 86416.3.4000.peg or 86416.3.4001.peg | -
Cytidine Deaminase (Gemcitabine) | Gemcitabine + H2O + H+ → 2,2-Difluorodeoxyuridine + Ammonium | cytosol | - | 86416.3.1127.peg or 86416.3.2183.peg | -
Nitrazepam Microbiota nitroreduction | 3 H+ + 3 NADPH + Nitrazepam, Benzalin, Neozepam ⇌ 7-Amino Nitrozepam + 2 H2O + 3 NADP+ | cytosol | - | 86416.3.4000.peg or 86416.3.4001.peg | -

Genes: 86416.3.1048_36.peg, 86416.3.4000.peg, 86416.3.4001.peg, 86416.3.1127.peg, 86416.3.2183.peg